Reductants in Amborella trichopoda

Organism: Amborella trichopoda. PlantSEED functional roles with their genes and reactions; genes were assigned by protein similarity to curated Arabidopsis enzymes.

Glutathione reductase (EC 1.8.1.7)
  genes: evm_27.model.AmTr_v1.0_scaffold00002.507
  NADP + 2 GSH <=> NADPH + H+ + Oxidized glutathione
Ferredoxin-NADP(+) reductase (EC 1.18.1.2)
  genes: evm_27.model.AmTr_v1.0_scaffold00016.69, evm_27.model.AmTr_v1.0_scaffold00016.160
  NADP + H+ + 2 Reduced-ferredoxins <=> NADPH + 2 Oxidized-ferredoxins
Thioredoxin reductase (EC 1.8.1.9)
  genes: evm_27.model.AmTr_v1.0_scaffold00107.3, evm_27.model.AmTr_v1.0_scaffold00022.129
  NADP + Red-Thioredoxin <=> NADPH + H+ + Ox-Thioredoxin

Class: Energy; Other

MetaCyc pathways covered: photosynthesis light reactions; glutathione-peroxide redox reactions; thioredoxin pathway